Organism: Homo sapiens

Predicted complexes listed under this subunit:
- GRIN2A, [this subunit] [hu.MAP3]
- GRIN2A, [this subunit], HIGD2A [hu.MAP3]
- GRIN2A, [this subunit], LY6D, HIGD2A [hu.MAP3]

Subunit: GRIN2B